Neomycin, kanamycin and gentamicin biosynthesis - Eublepharis macularius (Leopard gecko)
KEGG pathway emc00524
Organism: Eublepharis macularius (Leopard gecko) (Eukaryotes > Animals > Reptiles > Squamata)
Projected from a reference pathway through KEGG orthologs, so not all of it need apply to this organism.
Class: Metabolism > Biosynthesis of other secondary metabolites

## Reactions
- D-Glucose => D-Glucose 6-phosphate. ATP + D-Glucose <=> ADP + D-Glucose 6-phosphate (R00299, EC 2.7.1.1, 2.7.1.2). Catalysed by hexokinase: HK3 (129327614), HK1 (129332164), 129332165, 129342029; glucokinase: GCK (129342642).
